Pavir.5NG175800 targets
Panicum virgatum, PlantRegMap

Method: promoter motif matches that lie in conserved elements or pass the FunTFBS conservation filter

Targets with a functional binding site (FunTFBS) (65):
Pavir.3KG320000, Pavir.3KG066200, Pavir.J589200, Pavir.9KG378400, Pavir.9NG515600, Pavir.7NG123200, Pavir.9NG362300, Pavir.9KG059400, Pavir.J544700, Pavir.2KG214700, Pavir.2KG255300, Pavir.2KG489900, Pavir.1NG362800, Pavir.2NG198800, Pavir.9NG366700, Pavir.9NG509300, Pavir.2NG250700, Pavir.1KG149400, Pavir.9NG288700, Pavir.1KG467900, Pavir.1KG217100, Pavir.7KG195600, Pavir.8NG044200, Pavir.2KG344200, Pavir.6NG270300,
Pavir.1NG085900, Pavir.2KG500100, Pavir.9NG626000, Pavir.3KG050300, Pavir.2KG500000, Pavir.3NG061300, Pavir.4KG055900, Pavir.3NG318400, Pavir.5NG559600, Pavir.7NG366400, Pavir.2NG507100, Pavir.5NG162100, Pavir.9NG366600, Pavir.J521600, Pavir.4KG249500, Pavir.3KG544700, Pavir.8NG294600, Pavir.J243300, Pavir.7NG102400, Pavir.7NG348600, Pavir.9KG337700, Pavir.5KG232600, Pavir.1NG543300, Pavir.7KG099200, Pavir.9NG499900,
Pavir.6NG189700, Pavir.5KG189100, Pavir.3KG311000, Pavir.5KG713000, Pavir.8KG364200, Pavir.1KG106600, Pavir.9NG673500, Pavir.8KG195800, Pavir.1KG473100, Pavir.3NG115000, Pavir.1NG198900, Pavir.7NG348800, Pavir.9NG220700, Pavir.9KG105800, Pavir.1KG045200

Targets with a motif in a conserved element (151):
Pavir.1KG030900, Pavir.1KG149900, Pavir.1KG207800, Pavir.1KG370300, Pavir.1KG407000, Pavir.1KG451800, Pavir.1KG473000, Pavir.1NG000100, Pavir.1NG009400, Pavir.1NG009600, Pavir.1NG347800, Pavir.1NG427600, Pavir.1NG505000, Pavir.2KG068800, Pavir.2KG112500, Pavir.2KG257600, Pavir.2KG270200, Pavir.2KG282400, Pavir.2KG354500, Pavir.2KG382500, Pavir.2KG387800, Pavir.2KG392300, Pavir.2KG433500, Pavir.2KG458300, Pavir.2NG135900,
Pavir.2NG206400, Pavir.2NG637700, Pavir.3KG124000, Pavir.3KG145000, Pavir.3KG447500, Pavir.3KG468200, Pavir.3KG497800, Pavir.3KG497900, Pavir.3KG537200, Pavir.3NG018400, Pavir.3NG036500, Pavir.3NG094100, Pavir.3NG113600, Pavir.3NG135100, Pavir.3NG161200, Pavir.3NG274500, Pavir.4KG171800, Pavir.4KG334100, Pavir.4KG394900, Pavir.4NG100500, Pavir.4NG124200, Pavir.4NG164500, Pavir.4NG322000, Pavir.4NG336900, Pavir.5KG002200,
Pavir.5KG002300, Pavir.5KG051900, Pavir.5KG070500, Pavir.5KG092000, Pavir.5KG174400, Pavir.5KG176900, Pavir.5KG183000, Pavir.5KG298900, Pavir.5KG317900, Pavir.5KG410500, Pavir.5KG534000, Pavir.5KG589800, Pavir.5KG600900, Pavir.5KG650100, Pavir.5KG698900, Pavir.5KG702600, Pavir.5KG725200, Pavir.5KG744600, Pavir.5NG049700, Pavir.5NG056800, Pavir.5NG116100, Pavir.5NG129000, Pavir.5NG133400, Pavir.5NG316700, Pavir.5NG462100,
Pavir.5NG501800, Pavir.5NG557900, Pavir.6KG100800, Pavir.6KG141000, Pavir.6KG176700, Pavir.6KG298200, Pavir.6KG325500, Pavir.6KG413100, Pavir.6NG073100, Pavir.6NG073300, Pavir.6NG174900, Pavir.6NG180800, Pavir.6NG289500, Pavir.7KG024800, Pavir.7KG049100, Pavir.7KG083600, Pavir.7KG096600, Pavir.7KG197300, Pavir.7KG235900, Pavir.7KG243100, Pavir.7KG243200, Pavir.7KG270000, Pavir.7KG291600, Pavir.7KG291700, Pavir.7KG293400,
Pavir.7KG298700, Pavir.7NG131600, Pavir.7NG164500, Pavir.7NG212400, Pavir.7NG293300, Pavir.8KG120400, Pavir.8KG125700, Pavir.8KG378200, Pavir.8NG021000, Pavir.8NG028500, Pavir.8NG076400, Pavir.8NG097900, Pavir.8NG321500, Pavir.9KG043300, Pavir.9KG063600, Pavir.9KG220200, Pavir.9KG241700, Pavir.9KG242900, Pavir.9KG257300, Pavir.9KG269500, Pavir.9KG358700, Pavir.9KG398400, Pavir.9KG400200, Pavir.9KG526200, Pavir.9NG006600,
Pavir.9NG069300, Pavir.9NG113400, Pavir.9NG117800, Pavir.9NG137800, Pavir.9NG150400, Pavir.9NG170600, Pavir.9NG183900, Pavir.9NG208400, Pavir.9NG208800, Pavir.9NG224900, Pavir.9NG411700, Pavir.9NG439300, Pavir.9NG475200, Pavir.9NG475600, Pavir.9NG504000, Pavir.9NG538300, Pavir.9NG699100, Pavir.9NG722700, Pavir.9NG777400, Pavir.9NG778800, Pavir.J105500, Pavir.J471000, Pavir.J610600, Pavir.J689900, Pavir.J765000,
Pavir.J773400
